# Sulfur relay system - Corynebacterium occultum
KEGG pathway cok04122
Organism: Corynebacterium occultum (Prokaryotes > Bacteria > Actinomycetota > Corynebacterium)
Genes are placed on KEGG's reference pathway by orthology. The organism may not use every step.
Class: Genetic Information Processing > Folding, sorting and degradation

Interactions and regulation (reference wiring, genes placed by orthology):
  Key: -> activation, -| inhibition, => induced expression, =| repressed expression, --- binding, -+- dissociation, ..> indirect effect, -/- lost interaction, ... state change.
  nifS/iscS -> sseA1/sseA2/COCCU_12470 [TST]
  COCCU_01245 [moaD] --- moeZ1/moeZ2
  COCCU_01245 [moaD] -> moaE1
  nifS/iscS -> moeZ1/moeZ2

Genes:
  nifS (COCCU_04945): Cysteine desulfurase [K04487; EC 2.8.1.7]
  iscS (COCCU_05835): Cysteine desulfurase [K04487; EC 2.8.1.7]
  sseA1 (COCCU_03040): Putative thiosulfate sulfurtransferase SseA [K01011; EC 2.8.1.1, 2.8.1.2]
  sseA2 (COCCU_11895): 3-mercaptopyruvate sulfurtransferase [K01011; EC 2.8.1.1, 2.8.1.2]
  COCCU_12470: Putative thiosulfate sulfurtransferase [K01011; EC 2.8.1.1, 2.8.1.2]
  mnmA (COCCU_05895): tRNA-specific 2-thiouridylase MnmA [K00566; EC 2.8.1.13]
  moaE1 (COCCU_01230): Molybdopterin synthase catalytic subunit 1 [K03635; EC 2.8.1.12]
  moaA (COCCU_05690): Cyclic pyranopterin monophosphate synthase [K03639; EC 4.1.99.22]
  COCCU_01245: ThiS family protein [K03636]
  moeZ1 (COCCU_01225): putative adenylyltransferase/sulfurtransferase MoeZ [K21147; EC 2.7.7.80, 2.7.7.-, 2.8.1.11, 2.8.1.-]
  moeZ2 (COCCU_08950): putative adenylyltransferase/sulfurtransferase MoeZ [K21147; EC 2.7.7.80, 2.7.7.-, 2.8.1.11, 2.8.1.-]
  moaC2 (COCCU_05680): Cyclic pyranopterin monophosphate synthase accessory protein 2 [K03637; EC 4.6.1.17]
  COCCU_08940: sulfur carrier protein ThiS [K03154]
